Vesicle trafficking > endocytic trafficking > ESCRT-mediated sorting > ESCRT-II complex > component VPS22
Physcomitrium patens, MapMan bin assignment (MapMan store resource 542)

Identifier: 22.3.1.2.1
Parent bin: Vesicle trafficking > endocytic trafficking > ESCRT-mediated sorting > ESCRT-II complex

Genes assigned to this bin (1):
- pp3c10_13560v3.1
